4 hydroxyphenylacetate catabolism in Pusillimonas noertemannii BS8
Subsystem of EMBL GEMs Pusillimonas noertemannii BS8, a genome-scale metabolic model of Pusillimonas noertemannii BS8. It holds 8 reactions and 9 genes.
The model file names no subsystems; reactions are grouped by the subsystem or pathway that their identifiers have in BiGG, VMH, KEGG or MetaCyc, so a group may be only a fragment of its pathway.

reaction | equation | compartment | EC | gene rule | PMID
4 hydroxyphenylacetate 3 monooxygenase FADH2 | Flavin adenine dinucleotide reduced + O2 + 4-Hydroxyphenylacetate => Flavin adenine dinucleotide oxidized + H2O + 3-4-Dihydroxyphenylacetate | cytosol | 1.14.14.9 | WP_017522880.1 or WP_017524867.1 | -
3 4 dihydroxyphenylacetate 2 3 dioxygenase | O2 + 3-4-Dihydroxyphenylacetate => H+ + 2-Hydroxy-5-carboxymethylmuconate-Semialdehyde | cytosol | 1.13.11.15 | WP_026067627.1 | -
4 carboxy 2 hydroxymuconate 6 semialdehyde dehydrogenase | H2O + Nicotinamide adenine dinucleotide + 2-Hydroxy-5-carboxymethylmuconate-Semialdehyde => 2 H+ + Nicotinamide adenine dinucleotide - reduced + 5-Carboxymethyl-2-hydroxymuconate | cytosol | 1.2.1.60 | WP_026067628.1 | -
5 carboxymethyl 2 hydroxymuconate delta isomerase | 5-Carboxymethyl-2-hydroxymuconate => 5-Carboxy-2-oxohept-3-enedioate | cytosol | 5.3.3.10 | WP_017522873.1 | -
5 carboxy 2 oxohept 3 enedioate decarboxylation | H+ + 5-Carboxy-2-oxohept-3-enedioate => CO2 + 2-Hydroxyhepta-2-4-dienedioate | cytosol | - | WP_017522877.1 | -
2hh24dd hydratase | H2O + 2-Hydroxyhepta-2-4-dienedioate => 4-Hydroxy-2-ketopimelate | cytosol | - | WP_017522872.1 | -
4h2kpi Lyase | 4-Hydroxy-2-ketopimelate => Pyruvate + Succinic semialdehyde | cytosol | 4.1.2.52 | WP_017522871.1 | -
4 hydroxyphenylacetate 3 monooxygenase nadh | H+ + Nicotinamide adenine dinucleotide - reduced + O2 + 4-Hydroxyphenylacetate => H2O + Nicotinamide adenine dinucleotide + 3-4-Dihydroxyphenylacetate | cytosol | 1.14.14.9 | WP_017522880.1 or WP_017522881.1 or WP_017524867.1 or (WP_017522880.1 and WP_017522881.1) | -

Genes: WP_017522872.1, WP_017522871.1, WP_017522880.1, WP_017524867.1, WP_026067628.1, WP_017522873.1, WP_026067627.1, WP_017522881.1, WP_017522877.1